Organism: Blautia pseudococcoides. Proteins placed by automatic annotation (unreviewed entries).

Member: aldose 1-epimerase (EC 5.1.3.3). Genes: A4V09_08400 (A0A1C7I819), A4V09_17480 (A0A1C7ICJ5)
  alpha-D-glucose = beta-D-glucose [RHEA:10264]

Pathway: hexose metabolism (carbohydrate metabolism) in Blautia pseudococcoides.
